One subsystem of EMBL GEMs Nonomuraea maritima CGMCC 4 5681, a genome-scale metabolic model of Nonomuraea maritima CGMCC 4 5681: 8 reactions and 8 genes.
The model file names no subsystems; reactions are grouped by the subsystem or pathway that their identifiers have in BiGG, VMH, KEGG or MetaCyc, so a group may be only a fragment of its pathway.

1. Isocitrate lyase, EC 4.1.3.1
   Isocitrate -> Glyoxylate + Succinate  (cytosol)
   Genes: WP_090761249.1

2. Malate synthase, EC 2.3.3.9
   Acetyl-CoA + Glyoxylate + H2O -> CoA + H+ + L-Malate  (cytosol)
   Genes: WP_090759112.1

3. Malic enzyme (NAD), EC 1.1.1.39
   L-Malate + NAD+ -> CO2 + NADH + Pyruvate  (cytosol)
   Genes: WP_090772830.1

4. Malic enzyme (NADP), EC 1.1.1.40
   L-Malate + NADP+ -> CO2 + NADPH + Pyruvate  (cytosol)
   Genes: WP_090762738.1 or WP_090772830.1

5. Inorganic diphosphatase, EC 3.6.1.1
   H2O + Diphosphate -> H+ + 2 Phosphate  (cytosol)
   Genes: WP_090759746.1 or WP_090766590.1

6. Inorganic triphosphatase, EC 3.6.1.25
   H2O + Inorganic triphosphate -> H+ + Phosphate + Diphosphate  (cytosol)
   Genes: WP_090759746.1

7. Phosphoenolpyruvate carboxylase, EC 4.1.1.31
   CO2 + H2O + Phosphoenolpyruvate -> H+ + Oxaloacetate + Phosphate  (cytosol)
   Genes: WP_090763401.1

8. Phosphoenolpyruvate carboxykinase, EC 4.1.1.49
   ATP + Oxaloacetate -> ADP + CO2 + Phosphoenolpyruvate  (cytosol)
   Genes: WP_090760714.1

Genes: WP_090761249.1, WP_090759112.1, WP_090772830.1, WP_090762738.1, WP_090759746.1, WP_090766590.1, WP_090763401.1, WP_090760714.1

Subsystem: Anaplerotic Reactions